One subsystem of AGORA2 Eggerthellaceae bacterium AT8, a genome-scale metabolic model of Eggerthellaceae bacterium AT8, version 2.01: 19 reactions and 13 genes.

- L-aspartate + Water + O2 -> Hydrogen peroxide + Ammonium + Oxaloacetate in the cytosol. L-aspartate oxidase (EC 1.4.3.16), encoded by BN3270_RS03300.
- L-aspartate + Fumarate -> proton + Iminoaspartate + Succinate in the cytosol. L-aspartate oxidase (EC 1.4.3.16), no gene assigned.
- Dihydroxyacetone phosphate + Iminoaspartate -> 2 Water + hydrogenphosphate + quinolinate(2-) in the cytosol. quinolinate synthase (EC 4.1.99.-), encoded by BN3270_RS03305.
- 2 proton + 5-Phospho-alpha-D-ribose 1-diphosphate + quinolinate(2-) -> Carbon dioxide + Nicotinate D-ribonucleotide + Diphosphate in the cytosol. Nicotinate-Nucleotide Diphosphorylase (Carboxylating) (EC 2.4.2.19), encoded by BN3270_RS03295.
- ATP + proton + Nicotinate D-ribonucleotide -> Deamino-NAD+ + Diphosphate in the cytosol. Nicotinate-Nucleotide Adenylyltransferase (EC 2.7.7.1, 2.7.7.18), encoded by BN3270_RS05800.
- ATP + Deamino-NAD+ + Ammonium -> AMP + proton + Nicotinamide adenine dinucleotide + Diphosphate in the cytosol. NAD synthase (nh3) (EC 6.3.1.5, 6.3.5.1), encoded by BN3270_RS04805.
- 5,6-Dimethylbenzimidazole + Nicotinate D-ribonucleotide -> N1-(5-Phospho-alpha-D-ribosyl)-5,6-dimethylbenzimidazole + proton + Nicotinate in the cytosol. Nicotinate-nucleotide dimethylbenzimidazole phosphoribosyltransferase (EC 2.4.2.21), no gene assigned.
- ATP + Water + Nicotinate + 5-Phospho-alpha-D-ribose 1-diphosphate -> ADP + Nicotinate D-ribonucleotide + hydrogenphosphate + Diphosphate in the cytosol. nicotinic acid mononucleotide pyrophosphorylase (EC 6.3.4.21), encoded by BN3270_RS07675.
- Water + Nicotinate D-ribonucleotide -> Nicotinate D-ribonucleoside + hydrogenphosphate in the cytosol. Nicotinate D-Ribonucleotide Phosphohydrolase (EC 3.1.3.-, 3.1.3.5), encoded by BN3270_RS03065 or BN3270_RS08905.
- proton + Nicotinate + alpha-D-Ribose 1-phosphate <-> Nicotinate D-ribonucleoside + hydrogenphosphate in the cytosol. nucleotide phosphatase (EC 2.4.2.1), encoded by BN3270_RS07550.
- Water + NMN <-> Ammonium + Nicotinate D-ribonucleotide in the cytosol. Nicotinamide-D-Ribonucleotide Amidohydrolase (EC 3.5.1.42), encoded by BN3270_RS06465.
- proton + Nicotinate + 5-Phospho-alpha-D-ribose 1-diphosphate -> Nicotinate D-ribonucleotide + Diphosphate in the cytosol. NAPRTase (EC 2.4.2.11), encoded by BN3270_RS07675.
- L-aspartate + O2 -> Hydrogen peroxide + proton + Iminoaspartate in the cytosol. L-aspartate oxidase (EC 1.4.3.16), encoded by BN3270_RS03300.
- ATP + Nicotinamide adenine dinucleotide -> ADP + proton + Nicotinamide adenine dinucleotide phosphate in the cytosol. NAD Kinase (EC 2.7.1.23), encoded by BN3270_RS07885.
- dTTP + Nicotinamide adenine dinucleotide -> dTDP + proton + Nicotinamide adenine dinucleotide phosphate in the cytosol. NAD kinase (dTTP) (EC 2.7.1.23), encoded by BN3270_RS07885.
- ATP + proton + NMN -> Nicotinamide adenine dinucleotide + Diphosphate in the cytosol. nicotinamide-nucleotide adenylyltransferase (EC 2.7.7.1, 2.7.7.18), encoded by BN3270_RS05800.
- Hydrogen peroxide + proton + Nicotinamide adenine dinucleotide - reduced -> 2 Water + Nicotinamide adenine dinucleotide in the cytosol. NADH peroxidase, encoded by BN3270_RS01145.
- hydrogenphosphate + N-Ribosylnicotinamide <-> proton + Nicotinamide + alpha-D-Ribose 1-phosphate in the cytosol. Purine-Nucleoside Phosphorylase (EC 2.4.2.-, 2.4.2.1), encoded by BN3270_RS07550.
- Water + Nicotinamide -> Nicotinate + Ammonium in the cytosol. nicotinamidase (EC 3.5.1.19), encoded by BN3270_RS01830.

Subsystem: NAD metabolism